# Amino acid metabolism > aspartate group amino acid biosynthesis > aspartate-derived amino acids > isoleucine > dihydroxy-acid dehydratase

Organism: Arabidopsis thaliana
Source: MapMan bin assignment (MapMan store resource 532)

Genes assigned to this bin (1):
- AT3G23940 (dehydratase family)

Identifier: 4.2.2.8.5
Parent bin: Amino acid metabolism > aspartate group amino acid biosynthesis > aspartate-derived amino acids > isoleucine
